D-alanine biosynthesis in Nitratireductor basaltis

Class: Amino-acid biosynthesis. Proteins placed by automatic annotation (unreviewed entries).

Sub-pathway: D-alanine from L-alanine
Step 1 of 1: alanine racemase (EC 5.1.1.1). Genes: EL18_01589 (A0A084UC66)
  L-alanine = D-alanine [RHEA:20249]
